5-phospho-alpha-D-ribose 1-diphosphate biosynthesis in Frateuria terrea

Class: Metabolic intermediate biosynthesis. Proteins placed by automatic annotation (unreviewed entries).

Sub-pathway: 5-phospho-alpha-D-ribose 1-diphosphate from D-ribose 5-phosphate (route I)
Step 1 of 1: ribose-phosphate diphosphokinase (EC 2.7.6.1). Genes: prs (SAMN04487997_2528, A0A1H6WCW5)
  D-ribose 5-phosphate + ATP = 5-phospho-alpha-D-ribose 1-diphosphate + AMP + H(+) [RHEA:15609]
